Glycine, serine, alanine, and threonine metabolism in Clostridium methoxybenzovorans SR3
Subsystem of AGORA2 Clostridium methoxybenzovorans SR3, a genome-scale metabolic model of Clostridium methoxybenzovorans SR3, version 2.01. It holds 20 reactions and 52 genes.

1. aspartate kinase, irreversible
   L-aspartate + ATP => 4-Phospho-L-aspartate + ADP  (cytosol)
   Genes: (g.209093.CDS.1495 or g.209093.CDS.4824) or g.209093.CDS.1222

2. aspartate-semialdehyde dehydrogenase, EC 1.2.1.11
   L-Aspartate 4-semialdehyde + NADP+ + phosphate <=> 4-Phospho-L-aspartate + H+ + NADPH  (cytosol)
   Genes: (g.209093.CDS.1367 or g.209093.CDS.3939) or (g.209093.CDS.1367 or g.209093.CDS.3939)

3. Choline sulfate sulfohydrolase, EC 3.1.6.6
   Choline sulfate + H2O => Choline + H+ + sulfate  (cytosol)
   Genes: g.209093.CDS.4137 or g.209093.CDS.6451 or g.209093.CDS.3677 or g.209093.CDS.4043 or g.209093.CDS.3915 or g.209093.CDS.5276 or g.209093.CDS.406 or g.209093.CDS.5187

4. choline dehydrogenase, EC 1.1.1.-, 1.1.1.1
   Choline + NAD+ => betaine aldehyde + H+ + NADH  (cytosol)
   Genes: g.209093.CDS.5953 or g.209093.CDS.2264 or g.209093.CDS.1164 or g.209093.CDS.833 or g.209093.CDS.3489 or g.209093.CDS.901 or g.209093.CDS.3421 or g.209093.CDS.2997 or g.209093.CDS.4029 or g.209093.CDS.1920 or g.209093.CDS.219

5. Glycine Hydroxymethyltransferase, Reversible, EC 2.1.2.1
   L-serine + 5,6,7,8-Tetrahydrofolate <=> Glycine + H2O + 5,10-Methylenetetrahydrofolate  (cytosol)
   Genes: g.209093.CDS.1629

6. glycine-cleavage complex, EC 1.4.4.2
   Glycine + H+ + Lipoylprotein => S-Aminomethyldihydrolipoylprotein + CO2  (cytosol)
   Genes: g.209093.CDS.5367 or g.209093.CDS.5783

7. glycine cleavage complex, EC 2.1.2.10
   S-Aminomethyldihydrolipoylprotein + 5,6,7,8-Tetrahydrofolate => Dihydrolipolprotein + 5,10-Methylenetetrahydrofolate + Ammonium  (cytosol)
   Genes: (g.209093.CDS.5895 and g.209093.CDS.5325) or g.209093.CDS.5716

8. glycine-cleavage complex, EC 1.8.1.4
   Dihydrolipolprotein + NAD+ => H+ + Lipoylprotein + NADH  (cytosol)
   Genes: (g.209093.CDS.2061 or g.209093.CDS.559 or g.209093.CDS.5217) or (g.209093.CDS.5895 and unknown gene) or (g.209093.CDS.5367 and g.209093.CDS.5895 and g.209093.CDS.5783)

9. glycine C-acetyltransferase, EC 2.3.1.29
   Acetyl-CoA + Glycine <=> L-2-amino-3-oxobutanoic acid + CoA  (cytosol)
   Genes: g.209093.CDS.6746

10. glycerate dehydrogenase, EC 1.1.1.29
   H+ + 3-hydroxypyruvate + NADH <=> D-glycerate + NAD+  (cytosol)
   Genes: g.209093.CDS.930 or g.209093.CDS.930 or g.209093.CDS.930

11. Glycerate dehydrogenase (NADP), EC 1.1.1.79, 1.1.1.81
   H+ + 3-hydroxypyruvate + NADPH <=> D-glycerate + NADP+  (cytosol)
   Genes: g.209093.CDS.930 or g.209093.CDS.930

12. homoserine dehydrogenase (NADH), EC 1.1.1.3
   L-homoserine + NAD+ <=> L-Aspartate 4-semialdehyde + H+ + NADH  (cytosol)
   Genes: (g.209093.CDS.1531 or g.209093.CDS.5539) or (g.209093.CDS.1531 or g.209093.CDS.5539)

13. homoserine dehydrogenase (NADPH), EC 1.1.1.3
   L-homoserine + NADP+ <=> L-Aspartate 4-semialdehyde + H+ + NADPH  (cytosol)
   Genes: (g.209093.CDS.1531 or g.209093.CDS.5539) or (g.209093.CDS.5539 or g.209093.CDS.1531)

14. 3-Phospho-D-glycerateNAD+ 2-oxidoreductase, EC 1.1.1.95
   3-Phospho-D-glycerate + NAD+ <=> 3-phosphonatooxypyruvate(3-) + H+ + NADH  (cytosol)
   Genes: g.209093.CDS.1684 or g.209093.CDS.5683 or g.209093.CDS.3624 or g.209093.CDS.2657 or g.209093.CDS.912 or g.209093.CDS.4031 or g.209093.CDS.6026

15. Phosphoserine Transaminase, EC 2.6.1.52
   3-phosphonatooxypyruvate(3-) + L-glutamate => 2-Oxoglutarate + O-Phospho-L-serine  (cytosol)
   Genes: g.209093.CDS.6722

16. sarcosine oxidase, EC 1.5.3.1
   H2O + O2 + Sarcosine => formaldehyde + Glycine + Hydrogen peroxide  (cytosol)
   Genes: unknown gene and (g.209093.CDS.5179 or g.209093.CDS.157)

17. Threonine Synthase, EC 4.2.3.1
   H2O + O-phosphonato-L-homoserine(2-) => phosphate + L-threonine  (cytosol)
   Genes: g.209093.CDS.6204

18. Threonine aldolase
   L-threonine => Acetaldehyde + Glycine  (cytosol)
   Genes: g.209093.CDS.6738

19. L-threonine dehydrogenase, EC 1.1.1.103
   NAD+ + L-threonine => L-2-amino-3-oxobutanoic acid + H+ + NADH  (cytosol)
   Genes: g.209093.CDS.6718 or g.209093.CDS.6718

20. L-Threonine Deaminase, EC 4.3.1.19
   L-threonine => 2-Oxobutanoate + Ammonium  (cytosol)
   Genes: g.209093.CDS.4020 or g.209093.CDS.3760

Genes: g.209093.CDS.1367, g.209093.CDS.3939, g.209093.CDS.1495, g.209093.CDS.4824, g.209093.CDS.1222, g.209093.CDS.5953, g.209093.CDS.2264, g.209093.CDS.1164, g.209093.CDS.833, g.209093.CDS.3489, g.209093.CDS.901, g.209093.CDS.3421, g.209093.CDS.2997, g.209093.CDS.4029, g.209093.CDS.1920, g.209093.CDS.219, g.209093.CDS.4137, g.209093.CDS.6451, g.209093.CDS.3677, g.209093.CDS.4043, g.209093.CDS.3915, g.209093.CDS.5276, g.209093.CDS.406, g.209093.CDS.5187, g.209093.CDS.5367, g.209093.CDS.5783, g.209093.CDS.5895, g.209093.CDS.5325, g.209093.CDS.5716, g.209093.CDS.2061, g.209093.CDS.559, g.209093.CDS.5217, g.209093.CDS.1629, g.209093.CDS.6746, g.209093.CDS.930, g.209093.CDS.1531, g.209093.CDS.5539, g.209093.CDS.1684, g.209093.CDS.5683, g.209093.CDS.3624, g.209093.CDS.2657, g.209093.CDS.912, g.209093.CDS.4031, g.209093.CDS.6026, g.209093.CDS.6722, g.209093.CDS.5179, g.209093.CDS.157, g.209093.CDS.6738, g.209093.CDS.6718, g.209093.CDS.4020, g.209093.CDS.3760, g.209093.CDS.6204